A KEGG organism pathway
Organism: Globicatella sanguinis (Prokaryotes > Bacteria > Bacilli > Globicatella)
Projected from a reference pathway through KEGG orthologs, so not all of it need apply to this organism.
Only part of this genome's gene assignments is listed here.

Reaction sequence 1 (genes listed for only part of it):
Step 1: Acetyl-[acyl-carrier protein] + Malonyl-[acyl-carrier protein] => Acetoacetyl-[acp]. Acetyl-[acyl-carrier protein] + Malonyl-[acyl-carrier protein] <=> Acetoacetyl-[acp] + CO2 + Acyl-carrier protein (R04355, EC 2.3.1.179). Catalysed by 3-oxoacyl-[acyl-carrier-protein] synthase II: fabF (CYJ72_011250).
Step 2: Acetoacetyl-[acp] <=> (3R)-3-Hydroxybutanoyl-[acyl-carrier protein]. Reaction R04533.
Step 3: (3R)-3-Hydroxybutanoyl-[acyl-carrier protein] <=> But-2-enoyl-[acyl-carrier protein]. (3R)-3-Hydroxybutanoyl-[acyl-carrier protein] <=> But-2-enoyl-[acyl-carrier protein] + H2O (R04428, EC 4.2.1.59). Catalysed by 3-hydroxyacyl-[acyl-carrier-protein] dehydratase: fabZ (CYJ72_011260).
Step 4: But-2-enoyl-[acyl-carrier protein] <=> Butyryl-[acp]. Butyryl-[acp] + NAD+ <=> But-2-enoyl-[acyl-carrier protein] + NADH + H+ (R04429, EC 1.3.1.9). Catalysed by enoyl-[acyl-carrier protein] reductase II: fabK (CYJ72_011235).
Step 5: Butyryl-[acp] + Malonyl-[acyl-carrier protein] => 3-Oxohexanoyl-[acp]. Butyryl-[acp] + Malonyl-[acyl-carrier protein] <=> 3-Oxohexanoyl-[acp] + CO2 + Acyl-carrier protein (R04952, EC 2.3.1.179). Catalysed by 3-oxoacyl-[acyl-carrier-protein] synthase II: fabF.
Step 6: 3-Oxohexanoyl-[acp] <=> (3R)-3-Hydroxyhexanoyl-[acyl-carrier protein]. Reaction R04953.
Step 7: (3R)-3-Hydroxyhexanoyl-[acyl-carrier protein] <=> trans-Hex-2-enoyl-[acp]. (3R)-3-Hydroxyhexanoyl-[acyl-carrier protein] <=> trans-Hex-2-enoyl-[acp] + H2O (R04954, EC 4.2.1.59). Catalysed by 3-hydroxyacyl-[acyl-carrier-protein] dehydratase: fabZ.
Step 8: trans-Hex-2-enoyl-[acp] <=> Hexanoyl-[acp]. Hexanoyl-[acp] + NAD+ <=> trans-Hex-2-enoyl-[acp] + NADH + H+ (R04955, EC 1.3.1.9). Catalysed by enoyl-[acyl-carrier protein] reductase II: fabK.
Step 9: Hexanoyl-[acp] + Malonyl-[acyl-carrier protein] => 3-Oxooctanoyl-[acp]. Hexanoyl-[acp] + Malonyl-[acyl-carrier protein] <=> 3-Oxooctanoyl-[acp] + CO2 + Acyl-carrier protein (R04957, EC 2.3.1.179). Catalysed by 3-oxoacyl-[acyl-carrier-protein] synthase II: fabF.
Step 10: 3-Oxooctanoyl-[acp] <=> (3R)-3-Hydroxyoctanoyl-[acyl-carrier protein]. Reaction R04536.
Step 11: (3R)-3-Hydroxyoctanoyl-[acyl-carrier protein] <=> trans-Oct-2-enoyl-[acp]. (3R)-3-Hydroxyoctanoyl-[acyl-carrier protein] <=> trans-Oct-2-enoyl-[acp] + H2O (R04537, EC 4.2.1.59). Catalysed by 3-hydroxyacyl-[acyl-carrier-protein] dehydratase: fabZ.
Step 12: trans-Oct-2-enoyl-[acp] <=> Octanoyl-[acp]. Octanoyl-[acp] + NAD+ <=> trans-Oct-2-enoyl-[acp] + NADH + H+ (R04958, EC 1.3.1.9). Catalysed by enoyl-[acyl-carrier protein] reductase II: fabK.
Step 13: Octanoyl-[acp] + Malonyl-[acyl-carrier protein] => 3-Oxodecanoyl-[acp]. Octanoyl-[acp] + Malonyl-[acyl-carrier protein] <=> 3-Oxodecanoyl-[acp] + CO2 + Acyl-carrier protein (R04960, EC 2.3.1.179). Catalysed by 3-oxoacyl-[acyl-carrier-protein] synthase II: fabF.
Step 14: 3-Oxodecanoyl-[acp] <=> (3R)-3-Hydroxydecanoyl-[acyl-carrier protein]. Reaction R04534.
Step 15: (3R)-3-Hydroxydecanoyl-[acyl-carrier protein] <=> trans-Dec-2-enoyl-[acp]. (3R)-3-Hydroxydecanoyl-[acyl-carrier protein] <=> trans-Dec-2-enoyl-[acp] + H2O (R04535, EC 4.2.1.59). Catalysed by 3-hydroxyacyl-[acyl-carrier-protein] dehydratase: fabZ.
Step 16: trans-Dec-2-enoyl-[acp] <=> Decanoyl-[acp]. Decanoyl-[acp] + NAD+ <=> trans-Dec-2-enoyl-[acp] + NADH + H+ (R04961, EC 1.3.1.9). Catalysed by enoyl-[acyl-carrier protein] reductase II: fabK.
Step 17: Decanoyl-[acp] + Malonyl-[acyl-carrier protein] => 3-Oxododecanoyl-[acp]. Decanoyl-[acp] + Malonyl-[acyl-carrier protein] <=> 3-Oxododecanoyl-[acp] + CO2 + Acyl-carrier protein (R04963, EC 2.3.1.179). Catalysed by 3-oxoacyl-[acyl-carrier-protein] synthase II: fabF.
Step 18: 3-Oxododecanoyl-[acp] <=> (3R)-3-Hydroxydodecanoyl-[acyl-carrier protein]. Reaction R04964.
Step 19: (3R)-3-Hydroxydodecanoyl-[acyl-carrier protein] <=> trans-Dodec-2-enoyl-[acp]. (3R)-3-Hydroxydodecanoyl-[acyl-carrier protein] <=> trans-Dodec-2-enoyl-[acp] + H2O (R04965, EC 4.2.1.59). Catalysed by 3-hydroxyacyl-[acyl-carrier-protein] dehydratase: fabZ.
Step 20: trans-Dodec-2-enoyl-[acp] <=> Dodecanoyl-[acyl-carrier protein]. Dodecanoyl-[acyl-carrier protein] + NAD+ <=> trans-Dodec-2-enoyl-[acp] + NADH + H+ (R04724, EC 1.3.1.9). Catalysed by enoyl-[acyl-carrier protein] reductase II: fabK.
Step 21: Dodecanoyl-[acyl-carrier protein] + Malonyl-[acyl-carrier protein] => 3-Oxotetradecanoyl-[acp]. Dodecanoyl-[acyl-carrier protein] + Malonyl-[acyl-carrier protein] <=> 3-Oxotetradecanoyl-[acp] + CO2 + Acyl-carrier protein (R04726, EC 2.3.1.179). Catalysed by 3-oxoacyl-[acyl-carrier-protein] synthase II: fabF.
Step 22: 3-Oxotetradecanoyl-[acp] <=> (3R)-3-Hydroxytetradecanoyl-[acyl-carrier protein]. Reaction R04566.
Step 23: (3R)-3-Hydroxytetradecanoyl-[acyl-carrier protein] <=> trans-Tetradec-2-enoyl-[acp]. (3R)-3-Hydroxytetradecanoyl-[acyl-carrier protein] <=> trans-Tetradec-2-enoyl-[acp] + H2O (R04568, EC 4.2.1.59). Catalysed by 3-hydroxyacyl-[acyl-carrier-protein] dehydratase: fabZ.
Step 24: trans-Tetradec-2-enoyl-[acp] <=> Tetradecanoyl-[acp]. Tetradecanoyl-[acp] + NAD+ <=> trans-Tetradec-2-enoyl-[acp] + NADH + H+ (R04966, EC 1.3.1.9). Catalysed by enoyl-[acyl-carrier protein] reductase II: fabK.
Step 25: Tetradecanoyl-[acp] + Malonyl-[acyl-carrier protein] => 3-Oxohexadecanoyl-[acp]. Tetradecanoyl-[acp] + Malonyl-[acyl-carrier protein] <=> 3-Oxohexadecanoyl-[acp] + CO2 + Acyl-carrier protein (R04968, EC 2.3.1.179). Catalysed by 3-oxoacyl-[acyl-carrier-protein] synthase II: fabF.
Step 26: 3-Oxohexadecanoyl-[acp] <=> (3R)-3-Hydroxypalmitoyl-[acyl-carrier protein]. Reaction R04543.
Step 27: (3R)-3-Hydroxypalmitoyl-[acyl-carrier protein] <=> trans-Hexadec-2-enoyl-[acp]. (3R)-3-Hydroxypalmitoyl-[acyl-carrier protein] <=> trans-Hexadec-2-enoyl-[acp] + H2O (R04544, EC 4.2.1.59). Catalysed by 3-hydroxyacyl-[acyl-carrier-protein] dehydratase: fabZ.
Step 28: trans-Hexadec-2-enoyl-[acp] <=> Hexadecanoyl-[acp]. Hexadecanoyl-[acp] + NAD+ <=> trans-Hexadec-2-enoyl-[acp] + NADH + H+ (R04969, EC 1.3.1.9). Catalysed by enoyl-[acyl-carrier protein] reductase II: fabK.

Further reactions:
* Acetyl-CoA <=> Malonyl-CoA. ATP + Acetyl-CoA + HCO3- <=> ADP + Orthophosphate + Malonyl-CoA (R00742, EC 6.4.1.2). Catalysed by acetyl-CoA carboxylase, biotin carboxylase subunit: CYJ72_011265; acetyl-CoA carboxylase carboxyl transferase subunit alpha: accA (CYJ72_011275); acetyl-CoA carboxylase biotin carboxyl carrier protein: accB (CYJ72_002600), accB (CYJ72_011255).
* Hexadecanoic acid => Palmitoyl-CoA. ATP + Hexadecanoic acid + CoA <=> AMP + Palmitoyl-CoA + Diphosphate (R01280, EC 6.2.1.3). Catalysed by long-chain-fatty-acid---CoA ligase: CYJ72_006380, CYJ72_008355.
* Acyl-[acyl-carrier protein] + Malonyl-[acyl-carrier protein] => 3-Oxoacyl-[acyl-carrier protein]. Acyl-[acyl-carrier protein] + Malonyl-[acyl-carrier protein] <=> 3-Oxoacyl-[acyl-carrier protein] + CO2 + Acyl-carrier protein (R02768, EC 2.3.1.179). Catalysed by 3-oxoacyl-[acyl-carrier-protein] synthase II: fabF.
* (3R)-3-Hydroxyacyl-[acyl-carrier protein] <=> trans-2,3-Dehydroacyl-[acyl-carrier protein]. (3R)-3-Hydroxyacyl-[acyl-carrier protein] <=> trans-2,3-Dehydroacyl-[acyl-carrier protein] + H2O (R10208, EC 4.2.1.59). Catalysed by 3-hydroxyacyl-[acyl-carrier-protein] dehydratase: fabZ.
* trans-2,3-Dehydroacyl-[acyl-carrier protein] <=> Acyl-[acyl-carrier protein]. Acyl-[acyl-carrier protein] + NAD+ <=> trans-2,3-Dehydroacyl-[acyl-carrier protein] + NADH + H+ (R01403, EC 1.3.1.9). Catalysed by enoyl-[acyl-carrier protein] reductase II: fabK.
* Hexadecanoyl-[acp] + Malonyl-[acyl-carrier protein] => 3-Oxostearoyl-[acp]. Hexadecanoyl-[acp] + Malonyl-[acyl-carrier protein] <=> 3-Oxostearoyl-[acp] + Acyl-carrier protein + CO2 (R07762, EC 2.3.1.179). Catalysed by 3-oxoacyl-[acyl-carrier-protein] synthase II: fabF.
* (3R)-3-Hydroxyoctadecanoyl-[acyl-carrier protein] <=> (2E)-Octadecenoyl-[acp]. (3R)-3-Hydroxyoctadecanoyl-[acyl-carrier protein] <=> (2E)-Octadecenoyl-[acp] + H2O (R07764, EC 2.3.1.-, 4.2.1.-). Catalysed by 3-hydroxyacyl-[acyl-carrier-protein] dehydratase: fabZ.
* (2E)-Octadecenoyl-[acp] <=> Octadecanoyl-[acyl-carrier protein]. (2E)-Octadecenoyl-[acp] + NADH + H+ <=> Octadecanoyl-[acyl-carrier protein] + NAD+ (R07765, EC 1.3.1.9). Catalysed by enoyl-[acyl-carrier protein] reductase II: fabK.
* Long-chain fatty acid => Long-chain acyl-CoA. ATP + Long-chain fatty acid + CoA <=> AMP + Diphosphate + Long-chain acyl-CoA (R00390, EC 6.2.1.3). Catalysed by long-chain-fatty-acid---CoA ligase: CYJ72_006380, CYJ72_008355.

Name of this pathway: Fatty acid biosynthesis - Globicatella sanguinis
KEGG pathway gsg00061
Class: Metabolism > Lipid metabolism

Modules complete in this genome:
* beta-Oxidation, acyl-CoA synthesis (M00086)
* Fatty acid biosynthesis, elongation (M00083)
